Coenzyme A biosynthesis in Hepatoplasma crinochetorum (SeqCode)

Class: Cofactor biosynthesis. Proteins placed by automatic annotation (unreviewed entries).

Sub-pathway: CoA from (R)-pantothenate
Step 5 of 5: dephospho-CoA kinase (EC 2.7.1.24). Genes: coaE (HEPPS_02170, A0A0G7ZLI9)
  3'-dephospho-CoA + ATP = ADP + CoA + H(+) [RHEA:18245]
